Pathway: Ribosome biogenesis in eukaryotes - Cyprinodon variegatus (sheepshead minnow)
KEGG pathway cvg03008
Organism: Cyprinodon variegatus (sheepshead minnow) (Eukaryotes > Animals > Fishes > other Teleostei)
Genes are placed on KEGG's reference pathway by orthology. The organism may not use every step.
Class: Genetic Information Processing > Translation

[Genes]
pop1 (107090114): ribonucleases P/MRP protein subunit POP1 [K01164; EC 3.1.26.5]
107082777: casein kinase II subunit alpha'-like [K03097; EC 2.7.11.1]
107102542: casein kinase II subunit alpha [K03097; EC 2.7.11.1]
csnk2a2b (107103090): casein kinase II subunit alpha' [K03097; EC 2.7.11.1]
107102531: casein kinase II subunit beta-like [K03115]
eif6 (107104251): translation initiation factor 6 [K03264]
pop5 (107097801): ribonuclease P/MRP protein subunit POP5 [K03537; EC 3.1.26.5]
pop4 (107103422): ribonuclease P protein subunit p29 [K03538; EC 3.1.26.5]
rpp30 (107098456): ribonuclease P protein subunit p30 [K03539; EC 3.1.26.5]
drosha (107089427): ribonuclease 3 [K03685; EC 3.1.26.3]
gtpbp4 (107092235): nucleolar GTP-binding protein [K06943]
riok1 (107104358): serine/threonine-protein kinase RIO1 [K07178; EC 2.7.11.1]
riok2 (107083690): serine/threonine-protein kinase RIO2 [K07179; EC 2.7.11.1]
nmd3 (107081894): 60S ribosomal export protein NMD3 [K07562]
ran (107085660): GTP-binding nuclear protein Ran [K07936]
rcl1 (107088687): RNA 3'-terminal phosphate cyclase-like protein [K11108]
gar1 (107095813): H/ACA ribonucleoprotein complex subunit 1 [K11128]
nhp2 (107104922): H/ACA ribonucleoprotein complex subunit 2 [K11129]
nop10 (107091991): H/ACA ribonucleoprotein complex subunit 3 [K11130]
dkc1 (107084839): H/ACA ribonucleoprotein complex subunit 4 [K11131; EC 5.4.99.-]
nob1 (107096262): RNA-binding protein NOB1 [K11883]
xrn1 (107101793): 5'-3' exoribonuclease 1 [K12618; EC 3.1.13.-]
xrn2 (107098172): 5'-3' exoribonuclease 2 [K12619; EC 3.1.13.-]
snu13 (107099871): U4/U6 small nuclear ribonucleoprotein SNU13 [K12845]
rexo2 (107100025): oligoribonuclease [K13288; EC 3.1.-.-]
nxf1a (107087912): nuclear RNA export factor [K14284]
nxt2 (107089740): NTF2-related export protein 1/2 [K14285]
xpo1b (107081758): exportin-1 [K14290]
xpo1a (107088654): exportin-1 [K14290]
nat10 (107103973): N-acetyltransferase 10 [K14521; EC 2.3.1.-]
rpp38 (107096296): ribonuclease P protein subunit p38 [K14523; EC 3.1.26.5]
107095259: ribonuclease P protein subunit p25-like [K14525; EC 3.1.26.5]
rpp25a (107096729): ribonuclease P protein subunit p25-like protein [K14525; EC 3.1.26.5]
rpp25l (107105159): ribonuclease P protein subunit p25-like protein [K14525; EC 3.1.26.5]
pop7 (107084095): ribonuclease P protein subunit p20 [K14527; EC 3.1.26.5]
rpp40 (107080961): ribonuclease P protein subunit p40 [K14530; EC 3.1.26.5]
efl1 (107100659): ribosome assembly protein 1 [K14536; EC 3.6.5.-]
gnl2 (107084749): nuclear GTP-binding protein [K14537]
gnl3l (107100380): nuclear GTP-binding protein [K14538]
gnl3 (107103658): nuclear GTP-binding protein [K14538]
lsg1 (107098526): large subunit GTPase 1 [K14539; EC 3.6.1.-]
nol6 (107104072): U3 small nucleolar RNA-associated protein 22 [K14544]
rrp7a (107088284): ribosomal RNA-processing protein 7 [K14545]
wdr43 (107091410): U3 small nucleolar RNA-associated protein 5 [K14546]
utp4 (107093716): U3 small nucleolar RNA-associated protein 4 [K14548]
utp15 (107089650): U3 small nucleolar RNA-associated protein 15 [K14549]
heatr1 (107082909): U3 small nucleolar RNA-associated protein 10 [K14550]
wdr75 (107102899): NET1-associated nuclear protein 1 (U3 small nucleolar RNA-associated protein 17) [K14552]
utp18 (107097649): U3 small nucleolar RNA-associated protein 18 [K14553]
wdr36 (107098039): U3 small nucleolar RNA-associated protein 21 [K14554]
tbl3 (107092840): U3 small nucleolar RNA-associated protein 13 [K14555]
wdr3 (107098215): U3 small nucleolar RNA-associated protein 12 [K14556]
utp6 (107095897): U3 small nucleolar RNA-associated protein 6 [K14557]
pwp2h (107086440): periodic tryptophan protein 2 [K14558]
mphosph10 (107091363): U3 small nucleolar RNA-associated protein MPP10 [K14559]
imp3 (107104567): U3 small nucleolar ribonucleoprotein protein IMP3 [K14560]
imp4 (107081000): U3 small nucleolar ribonucleoprotein protein IMP4 [K14561]
fbl (107100571): rRNA 2'-O-methyltransferase fibrillarin [K14563; EC 2.1.1.-]
nop56 (107088004): nucleolar protein 56 [K14564]
107087339: nucleolar protein 58 [K14565]
fcf1 (107097086): U3 small nucleolar RNA-associated protein 24 [K14566]
si:dkey-251i10.3 (107100090): U3 small nucleolar RNA-associated protein 14 [K14567]
emg1 (107082195): ribosomal RNA small subunit methyltransferase NEP1 [K14568; EC 2.1.1.260]
bms1 (107087647): ribosome biogenesis protein BMS1 [K14569]
rexo1 (107097728): RNA exonuclease 1 homolog isoform X1 [K14570; EC 3.1.-.-]
nvl (107088892): ribosome biogenesis ATPase [K14571]
mdn1 (107101717): midasin [K14572]
rbm28 (107089252): nucleolar protein 4 [K14573]
sbds (107093289): ribosome maturation protein SDO1 [K14574]
afg2a (107099211): ATPase family gene 2 protein homolog A [K14575]
ak6 (107093686): adenylate kinase isoenzyme 6 [K18532; EC 2.7.4.3]
